Metabolic network rhea_BRADU of Bradyrhizobium diazoefficiens (strain JCM 10833 / BCRC 13528 / IAM 13628 / NBRC 14792 / USDA 110): one group of reactions.

- pyridoxine 5'-phosphate synthase: 3-amino-2-oxopropyl phosphate + 1-deoxy-D-xylulose 5-phosphate <=> H(+) + pyridoxine 5'-phosphate + phosphate + 2 H2O [generic compartment 1]. Genes: AAV28_RS22115
- ornithine aminotransferase: L-glutamate 5-semialdehyde + an L-alpha-amino acid <=> a 2-oxocarboxylate + L-ornithine [generic compartment 1]. Genes: bll2855
- glutamine--fructose-6-phosphate transaminase (isomerizing): beta-D-fructose 6-phosphate + L-glutamine <=> alpha-D-glucosamine 6-phosphate + L-glutamate [generic compartment 1]. Genes: glmS or blr1632
- acetylornithine transaminase: N-acetyl-L-glutamate 5-semialdehyde + L-glutamate <=> 2-oxoglutarate + N(2)-acetyl-L-ornithine [generic compartment 1]. Genes: argD1 or AAV28_RS19585
- histidinol-phosphate transaminase: 2-oxoglutarate + L-histidinol phosphate <=> 3-(imidazol-4-yl)-2-oxopropyl phosphate + L-glutamate [generic compartment 1]. Genes: hisC or hisC

Group: Transferases: transferring nitrogenous groups (EC 2.6)
